# RNA polymerase - Spiroplasma clarkii
KEGG pathway scla03020
Organism: Spiroplasma clarkii (Prokaryotes > Bacteria > Mycoplasmatota > Spiroplasma)
Projected from a reference pathway through KEGG orthologs, so not all of it need apply to this organism.
Class: Genetic Information Processing > Transcription

Genes:
rpoA (SCLARK_00362): DNA-directed RNA polymerase subunit alpha [K03040; EC 2.7.7.6]
rpoE (SCLARK_0033): DNA directed RNA polymerase subunit delta [K03048]
